One subsystem of 1858794.9 (emmamglass/ProbioticsAndWomensHealth), a genome-scale metabolic model of Mycobacterium talmoniae: 48 reactions and 65 genes.
The model file names no subsystems; reactions are grouped by the subsystem or pathway that their identifiers have in BiGG, VMH, KEGG or MetaCyc, so a group may be only a fragment of its pathway.
Identifiers like mmin:MMIN_15910 are KEGG genes, often of other species, which seem to stand in for this genome's matching genes.

reaction | equation | compartment | EC | gene rule | PMID
Ferroxidase, Iron Ii:Oxygen Oxidoreductase | 4 Fe2+ + O2 + 4 H+ ⇌ 4 fe3 + 2 H2O | cytosol | 1.16.3.1 | mmin:MMIN_15910 or mhad:B586_11575 or mnv:MNVI_32630 | -
RXN-10642 | UroporphyrinogenI + 4 H+ → CoproporphyrinogenI + 4 CO2 | cytosol | 4.1.1.37 | mnv:MNVI_34590 | -
(S)-4-Amino-5-oxopentanoate 4,5-aminomutase | L-Glutamate1-semialdehyde ⇌ 5-Aminolevulinate | cytosol | 5.4.3.8 | snr:SNOUR_37845 or kal:KALB_8419 or mshg:MSG_04342 or mav:MAV_4621 or ami:Amir_3134 | -
5-Aminolevulinate hydro-lyase(adding 5-aminolevulinate and | 2 5-Aminolevulinate → 2 H2O + H+ + Porphobilinogen | cytosol | 4.2.1.24 | mxe:MYXE_42070 | -
(4-[2-carboxyethyl]-3-[carboxymethyl]pyrrol-2-yl)methyltransferase (hydrolysing) | 4 Porphobilinogen + H2O → 4 NH3 + Hydroxymethylbilane | cytosol | 2.5.1.61, 4.3.1.8 | mkn:MKAN_18490 | -
Hydroxymethylbilane hydro-lyase(cyclizing) | Hydroxymethylbilane ⇌ H2O + UroporphyrinogenIII | cytosol | 4.2.1.75 | eda:GWR55_09370 or ial:IALB_0540 or mmi:MMAR_0844 or mxe:MYXE_46070 | -
Uroporphyrinogen Methyltransferase | UroporphyrinogenIII + 2 S-Adenosyl-L-methionine ⇌ 2 S-Adenosyl-homocysteine + H+ + Precorrin 2 | cytosol | 2.1.1.107 | xce:Xcel_1626 or mmi:MMAR_0844 or mnv:MNVI_32770 | -
Precorrin 5 <=> Precorrin 6X | Precorrin 5 + H2O + S-Adenosyl-L-methionine ⇌ Precorrin 6A + S-Adenosyl-homocysteine + Acetate + 2 H+ | cytosol | 2.1.1.152 | mbry:B1812_16085 or mkn:MKAN_09045 | -
Magnesium Protoporphyrin Ix Methyltransferase | S-Adenosyl-L-methionine + H+ + Mg-protoporphyrin IX ⇌ Mg-Protoporphyrin IX 13-monomethyl ester + S-Adenosyl-homocysteine | cytosol | 2.1.1.11 | lvs:LOKVESSMR4R_03608 | -
S-Adenosyl-L-Methionine:Cobalt-Precorrin-5B (C1)-Methyltransferase | Cobalt-precorrin 5B + S-Adenosyl-L-methionine ⇌ S-Adenosyl-homocysteine + H+ + Cobalt-precorrin 6 | cytosol | 2.1.1.195 | pth:PTH_0951 or fpr:FP2_02770 | -
S-Adenosyl-L-Methionine:1-Precorrin-6Y C5,15-Methyltransferase (C-12-Decarboxylating) | Precorrin 6B + 2 S-Adenosyl-L-methionine ⇌ Precorrin 8 + CO2 + 2 S-Adenosyl-homocysteine + 2 H+ | cytosol | 2.1.1.132 | afo:Afer_0808 or mhad:B586_10785 | -
S-adenosyl-L-methionine:precorrin-4 C11 methyltransferase | Precorrin 4 + S-Adenosyl-L-methionine ⇌ Precorrin 5 + S-Adenosyl-homocysteine + H+ | cytosol | 2.1.1.133 | mthn:4412656_01953 | -
Precorrin-4 C11-Methyltransferase | Cobalt-precorrin 4 + S-Adenosyl-L-methionine ⇌ Cobalt-precorrin 5 + S-Adenosyl-homocysteine | cytosol | 2.1.1.133 | mthn:4412656_01953 | -
S-Adenosyl-L-methionine:precorrin-3B C17-methyltransferase | Precorrin 3B + S-Adenosyl-L-methionine ⇌ Precorrin 4 + S-Adenosyl-homocysteine + 2 H+ | cytosol | 2.1.1.131 | mnv:MNVI_43140 | -
precorrin-3B C17-methyltransferase | Cobalt-precorrin 3 + S-Adenosyl-L-methionine ⇌ Cobalt-precorrin 4 + S-Adenosyl-homocysteine + H+ | cytosol | 2.1.1.131 | mnv:MNVI_43140 | -
S-Adenosyl-L-methionine:precorrin-4 C20-methyltransferase | S-Adenosyl-L-methionine + Precorrin 2 ⇌ Precorrin 3A + S-Adenosyl-homocysteine + H+ | cytosol | 2.1.1.130 | mnv:MNVI_43140 | -
S-adenosyl-L-methionine:cobalt-factor-II C20-methyltransferase | S-Adenosyl-L-methionine + Cobalt-precorrin 2 ⇌ Cobalt-factor III + S-Adenosyl-homocysteine + H+ | cytosol | 2.1.1.151 | mnv:MNVI_43140 | -
precorrin-3A,NADH:oxygen oxidoreductase (20-hydroxylating) | Precorrin 3A + NADH + O2 + 2 H+ ⇌ Precorrin 3B + H2O + NAD | cytosol | 1.14.13.83 | mmal:CKJ54_11005 | -
Precorrin 8X 11,12-methylmutase | Precorrin 8 + 3 H+ ⇌ Hydrogenobyrinate | cytosol | 5.4.1.2, 5.4.99.61 | mshg:MSG_02947 or oac:Oscil6304_2048 | -
rxn06887 | 2 H2O + 2 ATP + 2 L-Glutamine + Hydrogenobyrinate ⇌ 2 ADP + 2 Phosphate + 2 L-Glutamate + 2 H+ + Hydrogenobyrinate diamide | cytosol | 6.3.5.9 | mphl:MPHLCCUG_03209 | -
adenosylcobyric acid synthase (glutamine-hydrolysing) | Adenosyl cobyrinate diamide + 4 H2O + 4 ATP + 4 L-Glutamine ⇌ Adenosylcobyric acid + 4 ADP + 4 Phosphate + 4 L-Glutamate + 4 H+ | cytosol | 6.3.5.10 | mxe:MYXE_32560 or gem:GM21_3605 | -
Cobyrinate:L-Glutamine Amido-Ligase (Adp-Forming) | 2 H2O + 2 ATP + 2 L-Glutamine + Cobyrinate ⇌ 2 ADP + 2 Phosphate + 2 L-Glutamate + 2 H+ + Cob(II)yrinate diamide | cytosol | 6.3.5.11 | mphl:MPHLCCUG_03209 | -
Hydrogenobyrinic-Acid-A,C-Diamide:Cobalt Cobalt-Ligase (Adp-Forming) | Co2+ + Hydrogenobyrinate diamide + H2O + ATP ⇌ Cob(II)yrinate diamide + ADP + Phosphate + 5 H+ | cytosol | 6.6.1.2 | mmal:CKJ54_11035 | -
adenosylcobinamide amidohydrolase | 1-Aminopropan-2-ol + Adenosylcobyric acid ⇌ Adenosyl cobinamide + H2O | cytosol | 3.5.1.90 | mchi:AN480_11320 | -
ATP:cobinamide Cobeta-adenosyltransferase | Cobinamide + ATP ⇌ Triphosphate + Adenosyl cobinamide | cytosol | 2.5.1.17 | nod:FOH10_24940 or mmc:Mmcs_2072 | -
ATP:cob(I)yrinic acid-a,c-diamide Cobeta-adenosyltransferase | Cob(I)yrinate diamide + ATP ⇌ Adenosyl cobyrinate diamide + Triphosphate | cytosol | 2.5.1.17 | nod:FOH10_24940 or mmc:Mmcs_2072 | -
Atp:Cob(I)Alamin Co-Beta-Adenosyltransferase | Cbl + ATP ⇌ Calomide + Triphosphate | cytosol | 2.5.1.17 | nod:FOH10_24940 or mmc:Mmcs_2072 | -
Cobs | Adenosylcobinamide-GDP + alpha-Ribazole ⇌ H+ + GMP + Calomide | cytosol | 2.7.8.26 | mmal:CKJ54_10015 | -
rxn04413 | GTP + Adenosyl cobinamide ⇌ Adenosyl cobinamide phosphate + GDP + H+ | cytosol | 2.7.1.156 | mter:4434518_00431 | -
Adenosyl cobinamide phosphate guanyltransferase | GTP + Adenosyl cobinamide phosphate ⇌ Adenosylcobinamide-GDP + PPi | cytosol | 2.7.7.62 | mter:4434518_00431 | -
Adenosyl cobinamide kinase | Adenosyl cobinamide + ATP ⇌ Adenosyl cobinamide phosphate + ADP + H+ | cytosol | 2.7.1.156 | mter:4434518_00431 | -
precorrin-6A reductase | Cobalt-precorrin 6 + NADPH + 2 H+ ⇌ Cobalt-precorrin 6B + NADP | cytosol | 1.3.1.54 | mnv:MNVI_43180 | -
precorrin-6Y:NADP+ oxidoreductase | Precorrin 6B + NADP ⇌ Precorrin 6A + NADPH + H+ | cytosol | 1.3.1.54 | mnv:MNVI_43180 | -
S-Adenosyl-L-methionine:uroporphyrin-III C-methyltransferase | Precorrin 2 + NAD ⇌ Sirohydrochlorin + NADH + 2 H+ | cytosol | 1.3.1.76 | xce:Xcel_1626 or mnv:MNVI_32770 | -
Sirohydrochlorin Ferrochelatase | Sirohydrochlorin + Fe2+ ⇌ Siroheme + 2 H+ | cytosol | 4.99.1.4 | xce:Xcel_1626 or mnv:MNVI_32770 | -
Anaerobic Cobalt Chelatase | Co2+ + Sirohydrochlorin ⇌ Cobalt-precorrin 2 + 2 H+ | cytosol | 4.99.1.3 | mcab:HXZ27_14575 or kal:KALB_1452 | -
Uroporphyrinogen Iii Decarboxylase | 4 H+ + UroporphyrinogenIII → CoproporphyrinogenIII + 4 CO2 | cytosol | 4.1.1.37 | mnv:MNVI_34590 | -
Coproporphyrinogen-Iii:S-Adenosyl-L-Methionine Oxidoreductase(Decarboxylating) | 2 S-Adenosyl-L-methionine + CoproporphyrinogenIII ⇌ 2 CO2 + 2 L-Methionine + ProtoporphyrinogenIX + 2 5'-Deoxyadenosine | cytosol | 1.3.98.3, 1.3.99.22 | tro:trd_1436 | -
Protoporphyrinogen Oxidase (Ppox) | 2 ProtoporphyrinogenIX + 3 O2 ⇌ 6 H2O + 2 Protoporphyrin | cytosol | 1.3.3.4 | mkn:MKAN_25525 or mll:B1R94_17095 or mjd:JDM601_2423 | -
Magnesium-protoporphyrin IX chelatase | Mg + Protoporphyrin + H2O + ATP ⇌ Mg-protoporphyrin IX + ADP + Phosphate + 3 H+ | cytosol | 6.6.1.1 | paut:Pdca_14000 or mka:MK0192 or hhf:E2K99_14155 or mtuh:I917_06755 or mmal:CKJ54_16615 or mxe:MYXE_12610 or mnv:MNVI_32720 | -
FCLT | Protoporphyrin + Fe2+ ⇌ Heme + 2 H+ | cytosol | 4.99.1.1 | prl:BCB70_04945 or mxe:MYXE_28420 | -
Heme O Biosynthesis | H2O + Heme + Farnesyldiphosphate ⇌ hemeO + PPi + H+ | cytosol | 2.5.1.- | mcht:MCHIJ_41360 | -
RXN-5285 | Divinylprotochlorophyllide + NADPH + H+ ⇌ Divinyl chlorophyllide a + NADP | cytosol | 1.3.1.33 | sync:CB0101_07640 or syx:SynWH7803_2446 or cgc:Cyagr_2400 | -
precorrin-8X methylmutase | Cobalt-precorrin 8 ⇌ Cobyrinate + H+ | cytosol | 5.4.1.2, 5.4.99.60 | mshg:MSG_02947 or oac:Oscil6304_2048 | -
CobT | Dimethylbenzimidazole + Nicotinate ribonucleotide ⇌ H+ + Niacin + alpha-Ribazole 5'-phosphate | cytosol | 2.4.2.21 | mkn:MKAN_02950 or bpsa:BBU_1201 or jme:EEW87_009505 | -
alpha-ribazole 5-phosphate phosphatase | alpha-Ribazole 5'-phosphate + H2O → alpha-Ribazole + Phosphate | cytosol | 3.1.3.73 | mjd:JDM601_1666 or mid:MIP_07095 or tsm:ASU32_15100 | -
Atp-Dependent Ferredoxin:Protochlorophyllide-A 7,8-Oxidoreductase | Protochlorophyllide + H2O + ATP + H+ ⇌ Chlorophyllide + ADP + Phosphate | cytosol | 1.18.-.-, 1.3.7.7 | glj:GKIL_3934 | -
Chlorophyllide-a:NADP+ 7,8-oxidoreductase | Chlorophyllide + NADP ⇌ Protochlorophyllide + NADPH + H+ | cytosol | 1.3.1.33 | sync:CB0101_07640 or syx:SynWH7803_2446 or cgc:Cyagr_2400 | -

Subsystem: Porphyrin and chlorophyll metabolism